phaeogem Halopteris paniculata: chondroitin sulfate biosynthesis
Organism: Halopteris paniculata
3 reactions and 5 genes.

1. 3'-phosphoadenylyl-sulfate:chondroitin 4'-sulfotransferase (CHONDROITIN-4-SULFOTRANSFERASE-RXN)
   chondroitin-[core protein] + 3'-phosphoadenylyl-sulfate -> a [chondroitin-sulfate] containing 4-O-sulfo-N-acetylgalactosamine + adenosine 3',5'-bisphosphate + H+  (cytosol)
   Genes: H_paniculata_contig3470_9255_1 and H_paniculata_contig8418_16424_1

2. 3'-phosphoadenylyl-sulfate:[dermatan]-4-O-sulfo-N-acetyl-D-galactosamine 6-O-sulfotransferase (RXN-7954)
   a [chondroitin-sulfate] containing 4-O-sulfo-N-acetylgalactosamine + 3'-phosphoadenylyl-sulfate -> a [chondroitin-sulfate] containing 4,6-di-O-sulfo-N-acetyl-D-galactosamine + adenosine 3',5'-bisphosphate + H+  (cytosol)
   Genes: (H_paniculata_contig10772_488_1 and H_paniculata_contig22150_5870_1) or (H_paniculata_contig3470_9255_1 and H_paniculata_contig8418_16424_1)

3. 3'-phosphoadenosine 5'-phosphosulfate (PAPS):chondroitin sulfate sulfotransferase (CHONDROITIN-6-SULFOTRANSFERASE-RXN)
   3'-phosphoadenylyl-sulfate + chondroitin-[core protein] -> adenosine 3',5'-bisphosphate + a [chondroitin-sulfate] containing 6-O-sulfo-N-acetylgalactosamine + H+  (cytosol)
   Genes: H_paniculata_contig7613_15605_1